# glysoja_035926 targets

Organism: Glycine soja
Source: PlantRegMap
Method: promoter scan with the factor's binding motif, no further support

Genes with the motif in their promoter (1573):
glysoja_000019, glysoja_000021, glysoja_000052, glysoja_000062, glysoja_000078, glysoja_000173, glysoja_000284, glysoja_000288, glysoja_000316, glysoja_000359, glysoja_000376, glysoja_000389, glysoja_000419, glysoja_000461, glysoja_000511, glysoja_000543, glysoja_000681, glysoja_000718, glysoja_000741, glysoja_000743, glysoja_000806, glysoja_000848, glysoja_000858, glysoja_000867, glysoja_000875,
glysoja_000901, glysoja_000955, glysoja_000979, glysoja_001024, glysoja_001064, glysoja_001120, glysoja_001147, glysoja_001308, glysoja_001310, glysoja_001389, glysoja_001401, glysoja_001426, glysoja_001523, glysoja_001534, glysoja_001539, glysoja_001542, glysoja_001589, glysoja_001600, glysoja_001608, glysoja_001629, glysoja_001651, glysoja_001660, glysoja_001675, glysoja_001702, glysoja_001719,
glysoja_001736, glysoja_001797, glysoja_001816, glysoja_001833, glysoja_001838, glysoja_001872, glysoja_001905, glysoja_001933, glysoja_002054, glysoja_002059, glysoja_002085, glysoja_002142, glysoja_002147, glysoja_002161, glysoja_002165, glysoja_002293, glysoja_002311, glysoja_002358, glysoja_002359, glysoja_002410, glysoja_002419, glysoja_002430, glysoja_002484, glysoja_002494, glysoja_002531,
glysoja_002553, glysoja_002620, glysoja_002637, glysoja_002671, glysoja_002692, glysoja_002740, glysoja_002759, glysoja_002781, glysoja_002824, glysoja_002886, glysoja_002921, glysoja_002957, glysoja_002985, glysoja_003066, glysoja_003125, glysoja_003145, glysoja_003154, glysoja_003198, glysoja_003202, glysoja_003291, glysoja_003304, glysoja_003305, glysoja_003330, glysoja_003382, glysoja_003409,
glysoja_003488, glysoja_003522, glysoja_003525, glysoja_003532, glysoja_003580, glysoja_003659, glysoja_003722, glysoja_003731, glysoja_003749, glysoja_003780, glysoja_003826, glysoja_003827, glysoja_003838, glysoja_003850, glysoja_003889, glysoja_003890, glysoja_003924, glysoja_003946, glysoja_003954, glysoja_003955, glysoja_004040, glysoja_004090, glysoja_004101, glysoja_004148, glysoja_004177,
glysoja_004193, glysoja_004198, glysoja_004207, glysoja_004293, glysoja_004321, glysoja_004351, glysoja_004364, glysoja_004376, glysoja_004383, glysoja_004420, glysoja_004472, glysoja_004502, glysoja_004545, glysoja_004570, glysoja_004588, glysoja_004615, glysoja_004636, glysoja_004702, glysoja_004707, glysoja_004768, glysoja_004846, glysoja_004851, glysoja_004920, glysoja_004929, glysoja_004937,
glysoja_004950, glysoja_004956, glysoja_005031, glysoja_005045, glysoja_005099, glysoja_005117, glysoja_005139, glysoja_005272, glysoja_005283, glysoja_005323, glysoja_005332, glysoja_005359, glysoja_005364, glysoja_005369, glysoja_005399, glysoja_005402, glysoja_005420, glysoja_005423, glysoja_005507, glysoja_005547, glysoja_005566, glysoja_005625, glysoja_005652, glysoja_005677, glysoja_005683,
glysoja_005730, glysoja_005738, glysoja_005743, glysoja_005758, glysoja_005860, glysoja_005876, glysoja_005903, glysoja_005909, glysoja_005923, glysoja_005951, glysoja_005992, glysoja_005995, glysoja_006004, glysoja_006098, glysoja_006108, glysoja_006237, glysoja_006274, glysoja_006276, glysoja_006309, glysoja_006343, glysoja_006355, glysoja_006423, glysoja_006450, glysoja_006477, glysoja_006534,
glysoja_006541, glysoja_006544, glysoja_006583, glysoja_006585, glysoja_006599, glysoja_006622, glysoja_006640, glysoja_006670, glysoja_006689, glysoja_006740, glysoja_006775, glysoja_006858, glysoja_006986, glysoja_007019, glysoja_007086, glysoja_007171, glysoja_007183, glysoja_007224, glysoja_007265, glysoja_007269, glysoja_007304, glysoja_007331, glysoja_007354, glysoja_007420, glysoja_007535,
glysoja_007552, glysoja_007553, glysoja_007582, glysoja_007590, glysoja_007641, glysoja_007648, glysoja_007671, glysoja_007748, glysoja_007782, glysoja_007809, glysoja_007847, glysoja_007850, glysoja_007867, glysoja_007932, glysoja_007935, glysoja_007964, glysoja_008007, glysoja_008019, glysoja_008032, glysoja_008034, glysoja_008041, glysoja_008051, glysoja_008079, glysoja_008091, glysoja_008106,
glysoja_008185, glysoja_008190, glysoja_008238, glysoja_008239, glysoja_008241, glysoja_008269, glysoja_008299, glysoja_008316, glysoja_008325, glysoja_008331, glysoja_008347, glysoja_008405, glysoja_008418, glysoja_008447, glysoja_008492, glysoja_008587, glysoja_008619, glysoja_008624, glysoja_008672, glysoja_008715, glysoja_008738, glysoja_008746, glysoja_008766, glysoja_008816, glysoja_008885,
glysoja_008956, glysoja_009052, glysoja_009059, glysoja_009064, glysoja_009075, glysoja_009121, glysoja_009150, glysoja_009182, glysoja_009192, glysoja_009196, glysoja_009204, glysoja_009252, glysoja_009262, glysoja_009293, glysoja_009296, glysoja_009339, glysoja_009344, glysoja_009389, glysoja_009412, glysoja_009436, glysoja_009461, glysoja_009474, glysoja_009582, glysoja_009705, glysoja_009722,
glysoja_009725, glysoja_009767, glysoja_009769, glysoja_009796, glysoja_009816, glysoja_009891, glysoja_009919, glysoja_009934, glysoja_009936, glysoja_009938, glysoja_009945, glysoja_009947, glysoja_010024, glysoja_010049, glysoja_010052, glysoja_010059, glysoja_010065, glysoja_010112, glysoja_010129, glysoja_010139, glysoja_010159, glysoja_010161, glysoja_010215, glysoja_010220, glysoja_010230,
glysoja_010280, glysoja_010293, glysoja_010313, glysoja_010356, glysoja_010365, glysoja_010366, glysoja_010378, glysoja_010397, glysoja_010421, glysoja_010442, glysoja_010524, glysoja_010533, glysoja_010564, glysoja_010568, glysoja_010615, glysoja_010651, glysoja_010652, glysoja_010653, glysoja_010724, glysoja_010800, glysoja_010802, glysoja_010816, glysoja_010838, glysoja_010911, glysoja_010916,
glysoja_010940, glysoja_010958, glysoja_011017, glysoja_011060, glysoja_011167, glysoja_011200, glysoja_011238, glysoja_011256, glysoja_011266, glysoja_011275, glysoja_011395, glysoja_011405, glysoja_011411, glysoja_011456, glysoja_011481, glysoja_011495, glysoja_011559, glysoja_011627, glysoja_011688, glysoja_011740, glysoja_011763, glysoja_011781, glysoja_011821, glysoja_011824, glysoja_011886,
glysoja_011921, glysoja_011951, glysoja_011953, glysoja_011973, glysoja_011975, glysoja_012025, glysoja_012028, glysoja_012078, glysoja_012115, glysoja_012119, glysoja_012122, glysoja_012145, glysoja_012168, glysoja_012174, glysoja_012213, glysoja_012217, glysoja_012237, glysoja_012245, glysoja_012271, glysoja_012281, glysoja_012296, glysoja_012325, glysoja_012356, glysoja_012400, glysoja_012403,
glysoja_012404, glysoja_012476, glysoja_012488, glysoja_012533, glysoja_012558, glysoja_012573, glysoja_012602, glysoja_012613, glysoja_012614, glysoja_012651, glysoja_012662, glysoja_012703, glysoja_012732, glysoja_012766, glysoja_012791, glysoja_012802, glysoja_012831, glysoja_012836, glysoja_012840, glysoja_012876, glysoja_012882, glysoja_012893, glysoja_012914, glysoja_013021, glysoja_013030,
glysoja_013087, glysoja_013089, glysoja_013133, glysoja_013150, glysoja_013170, glysoja_013176, glysoja_013177, glysoja_013211, glysoja_013213, glysoja_013227, glysoja_013231, glysoja_013236, glysoja_013251, glysoja_013274, glysoja_013327, glysoja_013390, glysoja_013415, glysoja_013519, glysoja_013520, glysoja_013542, glysoja_013561, glysoja_013576, glysoja_013578, glysoja_013593, glysoja_013638,
glysoja_013759, glysoja_013768, glysoja_013834, glysoja_013886, glysoja_013902, glysoja_013916, glysoja_013947, glysoja_014017, glysoja_014036, glysoja_014048, glysoja_014051, glysoja_014054, glysoja_014063, glysoja_014065, glysoja_014084, glysoja_014085, glysoja_014115, glysoja_014149, glysoja_014203, glysoja_014212, glysoja_014288, glysoja_014373, glysoja_014402, glysoja_014415, glysoja_014451,
glysoja_014470, glysoja_014513, glysoja_014526, glysoja_014537, glysoja_014538, glysoja_014585, glysoja_014600, glysoja_014601, glysoja_014614, glysoja_014645, glysoja_014693, glysoja_014723, glysoja_014766, glysoja_014822, glysoja_014833, glysoja_014858, glysoja_014869, glysoja_014921, glysoja_014924, glysoja_014962, glysoja_014985, glysoja_015000, glysoja_015016, glysoja_015079, glysoja_015087,
glysoja_015100, glysoja_015115, glysoja_015121, glysoja_015173, glysoja_015174, glysoja_015177, glysoja_015184, glysoja_015225, glysoja_015268, glysoja_015295, glysoja_015306, glysoja_015351, glysoja_015397, glysoja_015450, glysoja_015453, glysoja_015465, glysoja_015504, glysoja_015524, glysoja_015528, glysoja_015543, glysoja_015589, glysoja_015613, glysoja_015657, glysoja_015679, glysoja_015681,
glysoja_015712, glysoja_015715, glysoja_015720, glysoja_015728, glysoja_015805, glysoja_015824, glysoja_015852, glysoja_015885, glysoja_015888, glysoja_015934, glysoja_015970, glysoja_015987, glysoja_016016, glysoja_016059, glysoja_016078, glysoja_016092, glysoja_016104, glysoja_016109, glysoja_016112, glysoja_016119, glysoja_016128, glysoja_016154, glysoja_016244, glysoja_016250, glysoja_016256,
glysoja_016315, glysoja_016328, glysoja_016420, glysoja_016429, glysoja_016431, glysoja_016479, glysoja_016480, glysoja_016500, glysoja_016517, glysoja_016542, glysoja_016549, glysoja_016601, glysoja_016606, glysoja_016626, glysoja_016695, glysoja_016697, glysoja_016729, glysoja_016731, glysoja_016759, glysoja_016763, glysoja_016832, glysoja_016858, glysoja_016927, glysoja_016956, glysoja_017083,
glysoja_017115, glysoja_017124, glysoja_017148, glysoja_017159, glysoja_017184, glysoja_017191, glysoja_017196, glysoja_017198, glysoja_017201, glysoja_017209, glysoja_017292, glysoja_017345, glysoja_017349, glysoja_017446, glysoja_017448, glysoja_017530, glysoja_017540, glysoja_017611, glysoja_017688, glysoja_017753, glysoja_017861, glysoja_017917, glysoja_017958, glysoja_017960, glysoja_017967,
glysoja_017993, glysoja_017994, glysoja_017999, glysoja_018045, glysoja_018065, glysoja_018093, glysoja_018100, glysoja_018117, glysoja_018130, glysoja_018169, glysoja_018182, glysoja_018187, glysoja_018231, glysoja_018242, glysoja_018305, glysoja_018330, glysoja_018373, glysoja_018380, glysoja_018433, glysoja_018458, glysoja_018478, glysoja_018510, glysoja_018516, glysoja_018533, glysoja_018631,
glysoja_018638, glysoja_018663, glysoja_018687, glysoja_018707, glysoja_018711, glysoja_018733, glysoja_018747, glysoja_018786, glysoja_018787, glysoja_018788, glysoja_018791, glysoja_018865, glysoja_018866, glysoja_018900, glysoja_018940, glysoja_018948, glysoja_018969, glysoja_018975, glysoja_019057, glysoja_019124, glysoja_019141, glysoja_019173, glysoja_019190, glysoja_019276, glysoja_019335,
glysoja_019380, glysoja_019399, glysoja_019484, glysoja_019522, glysoja_019562, glysoja_019573, glysoja_019688, glysoja_019774, glysoja_019802, glysoja_019813, glysoja_019902, glysoja_019922, glysoja_019951, glysoja_020000, glysoja_020019, glysoja_020035, glysoja_020043, glysoja_020057, glysoja_020058, glysoja_020094, glysoja_020180, glysoja_020194, glysoja_020218, glysoja_020239, glysoja_020335,
glysoja_020338, glysoja_020340, glysoja_020378, glysoja_020384, glysoja_020394, glysoja_020424, glysoja_020466, glysoja_020524, glysoja_020527, glysoja_020598, glysoja_020738, glysoja_020740, glysoja_020782, glysoja_020830, glysoja_020832, glysoja_020836, glysoja_020873, glysoja_020903, glysoja_020909, glysoja_020918, glysoja_020943, glysoja_020961, glysoja_020994, glysoja_021005, glysoja_021030,
glysoja_021038, glysoja_021040, glysoja_021103, glysoja_021141, glysoja_021160, glysoja_021161, glysoja_021193, glysoja_021228, glysoja_021393, glysoja_021423, glysoja_021480, glysoja_021491, glysoja_021513, glysoja_021544, glysoja_021556, glysoja_021610, glysoja_021639, glysoja_021656, glysoja_021680, glysoja_021710, glysoja_021743, glysoja_021847, glysoja_021857, glysoja_021882, glysoja_021892,
glysoja_021903, glysoja_021963, glysoja_021972, glysoja_021992, glysoja_022020, glysoja_022046, glysoja_022056, glysoja_022057, glysoja_022065, glysoja_022081, glysoja_022174, glysoja_022204, glysoja_022207, glysoja_022248, glysoja_022265, glysoja_022294, glysoja_022295, glysoja_022320, glysoja_022370, glysoja_022391, glysoja_022406, glysoja_022451, glysoja_022493, glysoja_022551, glysoja_022554,
glysoja_022611, glysoja_022612, glysoja_022613, glysoja_022642, glysoja_022671, glysoja_022673, glysoja_022686, glysoja_022694, glysoja_022709, glysoja_022782, glysoja_022786, glysoja_022841, glysoja_022861, glysoja_022904, glysoja_022942, glysoja_022946, glysoja_022979, glysoja_022981, glysoja_022983, glysoja_023015, glysoja_023016, glysoja_023025, glysoja_023039, glysoja_023057, glysoja_023106,
glysoja_023116, glysoja_023138, glysoja_023149, glysoja_023163, glysoja_023186, glysoja_023197, glysoja_023204, glysoja_023211, glysoja_023253, glysoja_023262, glysoja_023283, glysoja_023293, glysoja_023370, glysoja_023387, glysoja_023391, glysoja_023417, glysoja_023445, glysoja_023512, glysoja_023617, glysoja_023664, glysoja_023702, glysoja_023854, glysoja_023891, glysoja_023930, glysoja_023937,
glysoja_023945, glysoja_023966, glysoja_023979, glysoja_023981, glysoja_024036, glysoja_024132, glysoja_024240, glysoja_024285, glysoja_024314, glysoja_024332, glysoja_024334, glysoja_024466, glysoja_024512, glysoja_024545, glysoja_024567, glysoja_024570, glysoja_024589, glysoja_024631, glysoja_024687, glysoja_024743, glysoja_024752, glysoja_024782, glysoja_024804, glysoja_024834, glysoja_024844,
glysoja_024897, glysoja_024985, glysoja_024997, glysoja_025069, glysoja_025155, glysoja_025213, glysoja_025247, glysoja_025265, glysoja_025396, glysoja_025420, glysoja_025423, glysoja_025491, glysoja_025589, glysoja_025615, glysoja_025619, glysoja_025638, glysoja_025644, glysoja_025658, glysoja_025670, glysoja_025716, glysoja_025736, glysoja_025751, glysoja_025758, glysoja_025759, glysoja_025778,
glysoja_025782, glysoja_025842, glysoja_025910, glysoja_025946, glysoja_025957, glysoja_025979, glysoja_025990, glysoja_026039, glysoja_026090, glysoja_026093, glysoja_026095, glysoja_026099, glysoja_026126, glysoja_026197, glysoja_026320, glysoja_026321, glysoja_026366, glysoja_026373, glysoja_026388, glysoja_026407, glysoja_026408, glysoja_026434, glysoja_026445, glysoja_026450, glysoja_026463,
glysoja_026523, glysoja_026546, glysoja_026580, glysoja_026597, glysoja_026622, glysoja_026709, glysoja_026787, glysoja_026797, glysoja_026871, glysoja_026872, glysoja_026886, glysoja_026909, glysoja_026919, glysoja_026987, glysoja_027095, glysoja_027118, glysoja_027130, glysoja_027143, glysoja_027250, glysoja_027260, glysoja_027261, glysoja_027318, glysoja_027395, glysoja_027402, glysoja_027403,
glysoja_027496, glysoja_027497, glysoja_027513, glysoja_027550, glysoja_027604, glysoja_027638, glysoja_027684, glysoja_027713, glysoja_027740, glysoja_027787, glysoja_027861, glysoja_027874, glysoja_027908, glysoja_027942, glysoja_028022, glysoja_028095, glysoja_028114, glysoja_028115, glysoja_028149, glysoja_028195, glysoja_028252, glysoja_028262, glysoja_028273, glysoja_028294, glysoja_028317,
glysoja_028349, glysoja_028362, glysoja_028365, glysoja_028374, glysoja_028494, glysoja_028516, glysoja_028563, glysoja_028597, glysoja_028628, glysoja_028728, glysoja_028731, glysoja_028791, glysoja_028854, glysoja_028873, glysoja_028874, glysoja_028883, glysoja_028901, glysoja_028909, glysoja_028933, glysoja_028956, glysoja_028963, glysoja_028967, glysoja_029022, glysoja_029076, glysoja_029100,
glysoja_029124, glysoja_029210, glysoja_029230, glysoja_029231, glysoja_029234, glysoja_029255, glysoja_029258, glysoja_029310, glysoja_029387, glysoja_029430, glysoja_029432, glysoja_029469, glysoja_029552, glysoja_029561, glysoja_029578, glysoja_029586, glysoja_029592, glysoja_029603, glysoja_029605, glysoja_029621, glysoja_029646, glysoja_029647, glysoja_029672, glysoja_029690, glysoja_029760,
glysoja_029790, glysoja_029851, glysoja_029858, glysoja_029896, glysoja_029914, glysoja_029940, glysoja_029941, glysoja_029984, glysoja_030064, glysoja_030182, glysoja_030199, glysoja_030209, glysoja_030212, glysoja_030222, glysoja_030232, glysoja_030339, glysoja_030370, glysoja_030469, glysoja_030556, glysoja_030579, glysoja_030593, glysoja_030608, glysoja_030612, glysoja_030663, glysoja_030705,
glysoja_030734, glysoja_030782, glysoja_030818, glysoja_030941, glysoja_030965, glysoja_031004, glysoja_031007, glysoja_031016, glysoja_031039, glysoja_031100, glysoja_031182, glysoja_031185, glysoja_031186, glysoja_031316, glysoja_031331, glysoja_031371, glysoja_031517, glysoja_031535, glysoja_031571, glysoja_031572, glysoja_031601, glysoja_031611, glysoja_031682, glysoja_031686, glysoja_031690,
glysoja_031812, glysoja_031872, glysoja_031905, glysoja_031907, glysoja_031926, glysoja_031945, glysoja_032029, glysoja_032104, glysoja_032106, glysoja_032260, glysoja_032309, glysoja_032386, glysoja_032403, glysoja_032404, glysoja_032419, glysoja_032440, glysoja_032455, glysoja_032479, glysoja_032481, glysoja_032512, glysoja_032533, glysoja_032550, glysoja_032559, glysoja_032719, glysoja_032786,
glysoja_032834, glysoja_032851, glysoja_032852, glysoja_032883, glysoja_032910, glysoja_032963, glysoja_032997, glysoja_033006, glysoja_033014, glysoja_033016, glysoja_033026, glysoja_033173, glysoja_033190, glysoja_033257, glysoja_033268, glysoja_033291, glysoja_033296, glysoja_033308, glysoja_033349, glysoja_033380, glysoja_033381, glysoja_033382, glysoja_033393, glysoja_033445, glysoja_033493,
glysoja_033510, glysoja_033515, glysoja_033521, glysoja_033543, glysoja_033558, glysoja_033595, glysoja_033656, glysoja_033664, glysoja_033701, glysoja_033764, glysoja_033779, glysoja_033787, glysoja_033804, glysoja_033826, glysoja_033852, glysoja_033911, glysoja_033925, glysoja_033961, glysoja_033975, glysoja_034088, glysoja_034114, glysoja_034133, glysoja_034166, glysoja_034206, glysoja_034212,
glysoja_034216, glysoja_034271, glysoja_034283, glysoja_034287, glysoja_034366, glysoja_034371, glysoja_034401, glysoja_034435, glysoja_034462, glysoja_034506, glysoja_034535, glysoja_034577, glysoja_034583, glysoja_034586, glysoja_034666, glysoja_034693, glysoja_034775, glysoja_034788, glysoja_034916, glysoja_034920, glysoja_034929, glysoja_034933, glysoja_034987, glysoja_035078, glysoja_035184,
glysoja_035218, glysoja_035245, glysoja_035255, glysoja_035261, glysoja_035303, glysoja_035340, glysoja_035371, glysoja_035395, glysoja_035458, glysoja_035486, glysoja_035552, glysoja_035575, glysoja_035621, glysoja_035633, glysoja_035646, glysoja_035651, glysoja_035652, glysoja_035656, glysoja_035657, glysoja_035684, glysoja_035708, glysoja_035755, glysoja_035756, glysoja_035800, glysoja_035810,
glysoja_035824, glysoja_035864, glysoja_035878, glysoja_035895, glysoja_035998, glysoja_036000, glysoja_036035, glysoja_036060, glysoja_036067, glysoja_036093, glysoja_036123, glysoja_036134, glysoja_036271, glysoja_036327, glysoja_036348, glysoja_036377, glysoja_036391, glysoja_036406, glysoja_036407, glysoja_036412, glysoja_036419, glysoja_036435, glysoja_036442, glysoja_036467, glysoja_036471,
glysoja_036473, glysoja_036523, glysoja_036535, glysoja_036554, glysoja_036609, glysoja_036623, glysoja_036660, glysoja_036701, glysoja_036740, glysoja_036741, glysoja_036781, glysoja_036788, glysoja_036815, glysoja_036865, glysoja_036875, glysoja_036902, glysoja_036911, glysoja_036949, glysoja_036986, glysoja_037087, glysoja_037097, glysoja_037098, glysoja_037104, glysoja_037141, glysoja_037151,
glysoja_037160, glysoja_037161, glysoja_037163, glysoja_037176, glysoja_037193, glysoja_037250, glysoja_037319, glysoja_037380, glysoja_037443, glysoja_037445, glysoja_037452, glysoja_037535, glysoja_037560, glysoja_037591, glysoja_037602, glysoja_037626, glysoja_037627, glysoja_037695, glysoja_037712, glysoja_037722, glysoja_037723, glysoja_037738, glysoja_037808, glysoja_037814, glysoja_037834,
glysoja_037850, glysoja_037890, glysoja_037909, glysoja_037926, glysoja_038014, glysoja_038078, glysoja_038082, glysoja_038090, glysoja_038101, glysoja_038112, glysoja_038183, glysoja_038215, glysoja_038218, glysoja_038284, glysoja_038316, glysoja_038330, glysoja_038375, glysoja_038417, glysoja_038477, glysoja_038480, glysoja_038497, glysoja_038555, glysoja_038612, glysoja_038663, glysoja_038734,
glysoja_038735, glysoja_038747, glysoja_038787, glysoja_038831, glysoja_038859, glysoja_038880, glysoja_038937, glysoja_038974, glysoja_038982, glysoja_039045, glysoja_039063, glysoja_039102, glysoja_039125, glysoja_039353, glysoja_039354, glysoja_039366, glysoja_039393, glysoja_039453, glysoja_039488, glysoja_039570, glysoja_039588, glysoja_039629, glysoja_039678, glysoja_039783, glysoja_039840,
glysoja_039844, glysoja_039891, glysoja_039893, glysoja_039895, glysoja_039924, glysoja_039928, glysoja_039937, glysoja_039990, glysoja_039993, glysoja_040068, glysoja_040094, glysoja_040129, glysoja_040131, glysoja_040198, glysoja_040228, glysoja_040240, glysoja_040253, glysoja_040318, glysoja_040339, glysoja_040342, glysoja_040357, glysoja_040390, glysoja_040401, glysoja_040433, glysoja_040434,
glysoja_040445, glysoja_040450, glysoja_040514, glysoja_040518, glysoja_040581, glysoja_040588, glysoja_040679, glysoja_040718, glysoja_040748, glysoja_040782, glysoja_040875, glysoja_040928, glysoja_040984, glysoja_041062, glysoja_041178, glysoja_041184, glysoja_041224, glysoja_041226, glysoja_041291, glysoja_041301, glysoja_041302, glysoja_041347, glysoja_041351, glysoja_041402, glysoja_041435,
glysoja_041441, glysoja_041461, glysoja_041505, glysoja_041518, glysoja_041524, glysoja_041546, glysoja_041569, glysoja_041572, glysoja_041580, glysoja_041620, glysoja_041658, glysoja_041661, glysoja_041676, glysoja_041766, glysoja_041782, glysoja_041796, glysoja_041806, glysoja_041948, glysoja_041978, glysoja_041980, glysoja_041983, glysoja_041999, glysoja_042016, glysoja_042033, glysoja_042044,
glysoja_042053, glysoja_042077, glysoja_042084, glysoja_042130, glysoja_042147, glysoja_042235, glysoja_042255, glysoja_042280, glysoja_042287, glysoja_042437, glysoja_042484, glysoja_042490, glysoja_042499, glysoja_042502, glysoja_042572, glysoja_042617, glysoja_042786, glysoja_042825, glysoja_042833, glysoja_042844, glysoja_042899, glysoja_042982, glysoja_042992, glysoja_043079, glysoja_043093,
glysoja_043184, glysoja_043194, glysoja_043212, glysoja_043242, glysoja_043262, glysoja_043324, glysoja_043354, glysoja_043392, glysoja_043451, glysoja_043469, glysoja_043493, glysoja_043503, glysoja_043533, glysoja_043568, glysoja_043578, glysoja_043582, glysoja_043600, glysoja_043660, glysoja_043726, glysoja_043734, glysoja_043846, glysoja_043881, glysoja_043897, glysoja_043924, glysoja_043945,
glysoja_043974, glysoja_044004, glysoja_044048, glysoja_044124, glysoja_044138, glysoja_044203, glysoja_044208, glysoja_044256, glysoja_044286, glysoja_044328, glysoja_044354, glysoja_044483, glysoja_044496, glysoja_044600, glysoja_044618, glysoja_044636, glysoja_044638, glysoja_044652, glysoja_044655, glysoja_044692, glysoja_044705, glysoja_044737, glysoja_044740, glysoja_044753, glysoja_044813,
glysoja_044814, glysoja_044818, glysoja_044823, glysoja_044827, glysoja_044831, glysoja_044856, glysoja_044894, glysoja_044921, glysoja_044927, glysoja_044928, glysoja_044941, glysoja_045022, glysoja_045061, glysoja_045075, glysoja_045076, glysoja_045108, glysoja_045143, glysoja_045256, glysoja_045278, glysoja_045326, glysoja_045331, glysoja_045337, glysoja_045421, glysoja_045458, glysoja_045486,
glysoja_045566, glysoja_045584, glysoja_045672, glysoja_045722, glysoja_045729, glysoja_045761, glysoja_045784, glysoja_045970, glysoja_046003, glysoja_046012, glysoja_046050, glysoja_046077, glysoja_046079, glysoja_046165, glysoja_046228, glysoja_046266, glysoja_046283, glysoja_046298, glysoja_046309, glysoja_046341, glysoja_046407, glysoja_046411, glysoja_046431, glysoja_046485, glysoja_046532,
glysoja_046541, glysoja_046578, glysoja_046597, glysoja_046688, glysoja_046719, glysoja_046775, glysoja_046831, glysoja_046834, glysoja_046859, glysoja_046889, glysoja_046903, glysoja_047000, glysoja_047046, glysoja_047115, glysoja_047119, glysoja_047135, glysoja_047145, glysoja_047183, glysoja_047259, glysoja_047267, glysoja_047278, glysoja_047298, glysoja_047373, glysoja_047398, glysoja_047456,
glysoja_047475, glysoja_047479, glysoja_047654, glysoja_047673, glysoja_047675, glysoja_047708, glysoja_047818, glysoja_047819, glysoja_047882, glysoja_047903, glysoja_048080, glysoja_048101, glysoja_048102, glysoja_048137, glysoja_048149, glysoja_048153, glysoja_048158, glysoja_048170, glysoja_048173, glysoja_048223, glysoja_048226, glysoja_048257, glysoja_048270, glysoja_048271, glysoja_048330,
glysoja_048417, glysoja_048451, glysoja_048507, glysoja_048523, glysoja_048532, glysoja_048575, glysoja_048597, glysoja_048694, glysoja_048713, glysoja_048724, glysoja_048762, glysoja_048765, glysoja_048775, glysoja_048794, glysoja_048821, glysoja_048842, glysoja_048854, glysoja_048901, glysoja_048983, glysoja_049016, glysoja_049151, glysoja_049198, glysoja_049232, glysoja_049285, glysoja_049314,
glysoja_049326, glysoja_049351, glysoja_049408, glysoja_049478, glysoja_049479, glysoja_049575, glysoja_049579, glysoja_049584, glysoja_049677, glysoja_049708, glysoja_049804, glysoja_049813, glysoja_049816, glysoja_049867, glysoja_049877, glysoja_049911, glysoja_050137, glysoja_050164, glysoja_050170, glysoja_050177, glysoja_050252, glysoja_050266, glysoja_050320
